# Solute transport > primary active transport > P-type ATPase superfamily > P4 family

Organism: Sequoiadendron giganteum
Source: MapMan bin assignment (PLAZA 5.0)

Solute transport > primary active transport > P-type ATPase superfamily > P4 family > phospholipid flippase complex (12):
SEGI_07062, SEGI_03837, SEGI_30969, SEGI_32001, SEGI_07635, SEGI_15879, SEGI_27378, SEGI_13619, SEGI_03152, SEGI_35077, SEGI_03337, SEGI_28753

Identifier: 24.1.2.4
Parent bin: Solute transport > primary active transport > P-type ATPase superfamily
Child terms with annotated genes: Solute transport > primary active transport > P-type ATPase superfamily > P4 family > phospholipid flippase complex (12)
